Galactose metabolism in Actinoplanes derwentensis

Class: Carbohydrate metabolism. Proteins placed by automatic annotation (unreviewed entries).

Member: UDP-glucose--hexose-1-phosphate uridylyltransferase (EC 2.7.7.12). Genes: SAMN04489716_6016 (A0A1H2CJV3)
  alpha-D-galactose 1-phosphate + UDP-alpha-D-glucose = alpha-D-glucose 1-phosphate + UDP-alpha-D-galactose [RHEA:13989]
Member: UDP-glucose 4-epimerase (EC 5.1.3.2). Genes: SAMN04489716_7613 (A0A1H2D125), SAMN04489716_7584 (A0A1H2D1I5)
  UDP-alpha-D-glucose = UDP-alpha-D-galactose [RHEA:22168]
